L-phenylalanine biosynthesis in Mucilaginibacter gracilis

Class: Amino-acid biosynthesis. Proteins placed by automatic annotation (unreviewed entries).

Sub-pathway: phenylpyruvate from prephenate
Step 1 of 1: prephenate dehydratase (EC 4.2.1.51). Genes: BDD43_3221 (A0A495J2W7)
  prephenate + H(+) = 3-phenylpyruvate + CO2 + H2O [RHEA:21648]
